A KEGG organism pathway
Organism: Chlorobaculum tepidum (Prokaryotes > Bacteria > Chlorobiota > Chlorobaculum)
Genes are placed on KEGG's reference pathway by orthology. The organism may not use every step.

[Reactions]
Nitrogen => Ammonia. 16 ATP + Nitrogen + 8 Reduced ferredoxin + 8 H+ + 16 H2O <=> 16 Orthophosphate + 16 ADP + 8 Oxidized ferredoxin + 2 Ammonia + Hydrogen (R05185, EC 1.18.6.1). Catalysed by nitrogenase molybdenum-iron protein alpha chain: nifD (CT1536); nitrogenase iron protein NifH: nifH (CT1533); nitrogenase molybdenum-iron protein beta chain: nifK (CT1537).
Ammonia => L-Glutamine. ATP + L-Glutamate + Ammonia <=> ADP + Orthophosphate + L-Glutamine (R00253, EC 6.3.1.2). Catalysed by glutamine synthetase: glnA (CT1411).
L-Glutamate <=> Ammonia. L-Glutamate + NAD+ + H2O <=> 2-Oxoglutarate + Ammonia + NADH + H+ (R00243, EC 1.4.1.3). Catalysed by glutamate dehydrogenase (NAD(P)+): gdhA (CT2023).
L-Glutamate <=> Ammonia. L-Glutamate + NADP+ + H2O <=> 2-Oxoglutarate + Ammonia + NADPH + H+ (R00248, EC 1.4.1.13, 1.4.1.3). Catalysed by glutamate dehydrogenase (NAD(P)+): gdhA; glutamate synthase (NADPH) large chain: gltB (CT0401); glutamate synthase (NADPH) small chain: CT0282, gltD (CT0402), gltD-1 (CT0473).
L-Glutamine => L-Glutamate. 2 L-Glutamate + NADP+ <=> L-Glutamine + 2-Oxoglutarate + NADPH + H+ (R00114, EC 1.4.1.13). Catalysed by glutamate synthase (NADPH) large chain: gltB; glutamate synthase (NADPH) small chain: CT0282, gltD, gltD-1.
Hydroxylamine => Ammonia. Ammonia + NAD+ + H2O <=> Hydroxylamine + NADH + H+ (R00143, EC 1.7.99.1). Catalysed by hydroxylamine reductase: CT1699.
2-Nitropropane => Nitrite. Ethylnitronate + Oxygen + Reduced FMN <=> Acetaldehyde + Nitrite + FMN + H2O (R00025, EC 1.13.12.16). Catalysed by nitronate monooxygenase: CT0398.

[Compounds on the reference map, across all species]
Oxygen; CO2; Ammonia; L-Glutamate; Formate; L-Glutamine; Nitrite; Carbamoyl phosphate; Hydroxylamine; Nitrate; HCO3-; Formamide; Nitric oxide; Nitrogen; Nitrile; Nitrous oxide; Cyanate; Carbamate; Hydrazine; Nitroalkane

The pathway described above: Nitrogen metabolism - Chlorobaculum tepidum
KEGG pathway cte00910
Class: Metabolism > Energy metabolism

The biological process of the nitrogen cycle is a complex interplay among different microorganisms catalyzing different reactions, where nitrogen is found in various oxidation states ranging from +5 in nitrate to -3 in ammonia. The core nitrogen cycle involves four reduction pathways and two oxidation pathways. Nitrogen fixation is the process of reducing atmospheric molecular nitrogen to ammonia, a biologically useful reduced form incorporated into amino acids and other vital compounds. The ability of fixing atmospheric nitrogen by the nitrogenase enzyme complex is present in restricted prokaryotes (diazotrophs). The other reduction pathways are assimilatory nitrate reduction and dissimilatory nitrate reduction both for conversion to ammonia, and denitrification. Denitrification is a respiration in which nitrate or nitrite is reduced as a terminal electron acceptor under low oxygen or anoxic conditions, producing gaseous nitrogen compounds (N2, NO and N2O) to the atmosphere. The two oxidation pathways are nitrification and anaerobic ammonium oxidation (anammox). Nitrification is the oxidation of ammonia (NH3) with oxygen into nitrite followed by the oxidation of nitrite into nitrate. The first step is performed by ammonia-oxidizing microorganisms (e.g., Nitrosomonas and Nitrosococcus) and the second step by nitrite-oxidizing microorganisms (e.g., Nitrobacter). Anammox is a biochemical process of oxidizing ammonium (NH4+) into dinitrogen gas (N2) using nitrite as an electron acceptor. It occurs in the anammoxosome, a membrane bound compartment inside the cytoplasm, of anammox bacteria (e.g., Planctomycetes).

[Modules complete in this genome]
Nitrogen fixation, nitrogen => ammonia (M00175)

[Related pathways]
Arginine biosynthesis; Alanine, aspartate and glutamate metabolism; Glyoxylate and dicarboxylate metabolism; Methane metabolism; Other carbon fixation pathways
